Organism: Triticum urartu
Source: PlantRegMap
Method: promoter scan with the factor's binding motif, no further support

Genes with the motif in their promoter (609):
EPlTURG00000002541, EPlTURG00000002302, EPlTURG00000002507, EPlTURG00000002643, EPlTURG00000001510, TRIUR3_08304, TRIUR3_18248, TRIUR3_31154, TRIUR3_08670, TRIUR3_31768, EPlTURG00000002374, TRIUR3_23229, EPlTURG00000000766, TRIUR3_17436, TRIUR3_34650, TRIUR3_33329, TRIUR3_20842, TRIUR3_20111, EPlTURG00000002027, TRIUR3_08614, TRIUR3_10996, TRIUR3_24006, TRIUR3_21451, TRIUR3_28044, TRIUR3_28666,
TRIUR3_14292, TRIUR3_02493, TRIUR3_18648, EPlTURG00000002427, TRIUR3_28188, TRIUR3_25739, TRIUR3_08746, TRIUR3_29683, TRIUR3_03114, EPlTURG00000002170, TRIUR3_03308, EPlTURG00000000302, TRIUR3_31593, TRIUR3_24715, TRIUR3_32483, TRIUR3_04781, TRIUR3_10609, TRIUR3_34001, TRIUR3_07439, TRIUR3_32339, TRIUR3_24886, TRIUR3_02142, EPlTURG00000000190, TRIUR3_04901, TRIUR3_20494,
TRIUR3_22685, TRIUR3_26277, TRIUR3_20110, TRIUR3_28834, TRIUR3_12921, TRIUR3_15142, TRIUR3_19572, TRIUR3_33362, TRIUR3_32079, EPlTURG00000002618, TRIUR3_02931, TRIUR3_18102, TRIUR3_13514, TRIUR3_28514, TRIUR3_30251, TRIUR3_32493, TRIUR3_10859, TRIUR3_26441, TRIUR3_26071, TRIUR3_22383, TRIUR3_05010, TRIUR3_05552, TRIUR3_27072, EPlTURG00000002641, TRIUR3_22893,
TRIUR3_02265, TRIUR3_29090, TRIUR3_18575, EPlTURG00000001393, TRIUR3_30397, EPlTURG00000001501, TRIUR3_21586, TRIUR3_34359, TRIUR3_23638, TRIUR3_07652, TRIUR3_26337, TRIUR3_01422, TRIUR3_03976, TRIUR3_12007, TRIUR3_32066, TRIUR3_19304, TRIUR3_12061, TRIUR3_06475, EPlTURG00000001959, TRIUR3_28563, TRIUR3_15132, TRIUR3_13930, TRIUR3_09065, EPlTURG00000002379, TRIUR3_04424,
TRIUR3_32114, TRIUR3_13197, TRIUR3_24953, TRIUR3_17456, TRIUR3_09754, EPlTURG00000000110, TRIUR3_32209, EPlTURG00000001153, TRIUR3_03634, TRIUR3_01795, TRIUR3_21595, TRIUR3_16034, TRIUR3_22713, EPlTURG00000010015, TRIUR3_30956, TRIUR3_32329, TRIUR3_34332, EPlTURG00000001198, TRIUR3_29937, TRIUR3_34558, TRIUR3_06017, TRIUR3_01695, TRIUR3_32936, TRIUR3_18944, EPlTURG00000000055,
TRIUR3_07630, TRIUR3_14073, TRIUR3_31087, TRIUR3_02929, TRIUR3_10739, TRIUR3_15186, TRIUR3_32475, TRIUR3_29434, TRIUR3_10109, TRIUR3_13530, TRIUR3_30771, TRIUR3_25109, TRIUR3_29693, TRIUR3_25324, TRIUR3_27718, TRIUR3_04743, TRIUR3_28484, EPlTURG00000001988, TRIUR3_02363, TRIUR3_33214, TRIUR3_10925, EPlTURG00000000485, TRIUR3_32518, TRIUR3_32482, TRIUR3_00037,
EPlTURG00000010035, TRIUR3_28891, EPlTURG00000002178, TRIUR3_21757, TRIUR3_02835, TRIUR3_30400, TRIUR3_26613, TRIUR3_06807, TRIUR3_27188, TRIUR3_14974, TRIUR3_30826, TRIUR3_04154, EPlTURG00000002499, EPlTURG00000010086, TRIUR3_33161, TRIUR3_19660, TRIUR3_13658, TRIUR3_26128, TRIUR3_27033, TRIUR3_00328, TRIUR3_17174, EPlTURG00000001553, TRIUR3_03854, EPlTURG00000000195, TRIUR3_18379,
TRIUR3_27956, TRIUR3_33058, TRIUR3_25271, EPlTURG00000002386, TRIUR3_20001, EPlTURG00000001242, TRIUR3_04367, TRIUR3_05483, TRIUR3_34866, TRIUR3_26070, TRIUR3_34934, EPlTURG00000001475, TRIUR3_19567, TRIUR3_09958, TRIUR3_04529, TRIUR3_31212, TRIUR3_14090, TRIUR3_28557, TRIUR3_00615, TRIUR3_33386, EPlTURG00000002509, EPlTURG00000000137, TRIUR3_04029, EPlTURG00000000074, TRIUR3_34501,
TRIUR3_25306, TRIUR3_34104, EPlTURG00000000337, TRIUR3_03316, TRIUR3_33185, TRIUR3_28895, TRIUR3_26998, TRIUR3_24203, EPlTURG00000001641, TRIUR3_00494, TRIUR3_07622, TRIUR3_04990, TRIUR3_31419, EPlTURG00000001851, TRIUR3_00902, TRIUR3_24293, TRIUR3_34165, EPlTURG00000000851, EPlTURG00000001640, TRIUR3_19265, EPlTURG00000000231, TRIUR3_09813, EPlTURG00000000836, TRIUR3_19181, EPlTURG00000002186,
TRIUR3_34752, TRIUR3_00550, TRIUR3_24333, TRIUR3_13871, TRIUR3_11044, TRIUR3_22774, TRIUR3_22973, EPlTURG00000000185, TRIUR3_06169, EPlTURG00000002598, TRIUR3_18029, EPlTURG00000000528, TRIUR3_33233, TRIUR3_24418, TRIUR3_27660, TRIUR3_24638, TRIUR3_15904, TRIUR3_06087, TRIUR3_09122, EPlTURG00000001749, TRIUR3_28698, EPlTURG00000000076, TRIUR3_27215, EPlTURG00000001885, TRIUR3_03658,
TRIUR3_13533, EPlTURG00000000600, TRIUR3_33734, EPlTURG00000000753, TRIUR3_00780, TRIUR3_20214, TRIUR3_24685, TRIUR3_02715, TRIUR3_20201, TRIUR3_14580, TRIUR3_04827, TRIUR3_08322, TRIUR3_20506, TRIUR3_04197, TRIUR3_22799, TRIUR3_31803, EPlTURG00000000237, TRIUR3_18768, TRIUR3_04994, TRIUR3_30612, EPlTURG00000000689, TRIUR3_34279, TRIUR3_28982, EPlTURG00000001145, EPlTURG00000000143,
TRIUR3_33209, TRIUR3_08129, TRIUR3_23468, TRIUR3_12998, TRIUR3_03537, TRIUR3_24459, TRIUR3_09826, TRIUR3_24636, TRIUR3_21810, EPlTURG00000001812, EPlTURG00000010063, TRIUR3_19263, TRIUR3_12716, EPlTURG00000000273, TRIUR3_34514, TRIUR3_02508, EPlTURG00000001397, TRIUR3_12717, EPlTURG00000002398, TRIUR3_16624, TRIUR3_04548, TRIUR3_13735, TRIUR3_32571, TRIUR3_08547, TRIUR3_04253,
TRIUR3_29217, TRIUR3_28129, TRIUR3_30029, EPlTURG00000002200, TRIUR3_31823, TRIUR3_19890, TRIUR3_12814, EPlTURG00000001269, TRIUR3_22988, TRIUR3_22741, TRIUR3_23226, TRIUR3_33834, TRIUR3_30386, TRIUR3_01452, TRIUR3_00363, TRIUR3_09798, TRIUR3_08807, EPlTURG00000001911, EPlTURG00000000087, TRIUR3_11246, TRIUR3_07834, TRIUR3_09815, EPlTURG00000002532, TRIUR3_35381, TRIUR3_21513,
TRIUR3_27741, TRIUR3_20686, TRIUR3_14810, TRIUR3_14052, TRIUR3_03818, TRIUR3_04394, TRIUR3_22715, TRIUR3_24659, TRIUR3_30005, TRIUR3_04681, TRIUR3_05475, TRIUR3_25171, TRIUR3_00981, TRIUR3_29915, TRIUR3_13352, TRIUR3_14071, TRIUR3_12309, TRIUR3_26959, TRIUR3_14035, TRIUR3_31210, TRIUR3_21928, TRIUR3_24684, TRIUR3_10413, TRIUR3_02719, EPlTURG00000000093,
TRIUR3_34842, EPlTURG00000010088, TRIUR3_24307, TRIUR3_09277, TRIUR3_05887, EPlTURG00000000136, EPlTURG00000002501, EPlTURG00000000315, TRIUR3_17268, TRIUR3_02161, TRIUR3_05015, TRIUR3_05956, TRIUR3_31376, TRIUR3_14014, TRIUR3_02040, TRIUR3_18428, TRIUR3_22714, TRIUR3_11377, TRIUR3_11073, TRIUR3_11092, TRIUR3_30008, TRIUR3_22761, TRIUR3_29556, TRIUR3_11744, TRIUR3_20848,
TRIUR3_12416, EPlTURG00000001525, TRIUR3_34087, TRIUR3_34236, TRIUR3_18625, EPlTURG00000001815, TRIUR3_24850, TRIUR3_34437, TRIUR3_20651, TRIUR3_25101, TRIUR3_12031, TRIUR3_14515, TRIUR3_07635, TRIUR3_25809, EPlTURG00000010075, TRIUR3_08074, TRIUR3_32191, TRIUR3_04806, EPlTURG00000000188, TRIUR3_27797, TRIUR3_03091, TRIUR3_34829, TRIUR3_33265, TRIUR3_31141, TRIUR3_33576,
TRIUR3_26605, TRIUR3_14523, EPlTURG00000000450, EPlTURG00000001238, EPlTURG00000000812, TRIUR3_03737, TRIUR3_27713, TRIUR3_20718, EPlTURG00000000497, TRIUR3_17569, TRIUR3_00305, EPlTURG00000002284, TRIUR3_21866, TRIUR3_23133, TRIUR3_18377, TRIUR3_33923, TRIUR3_31068, TRIUR3_09961, TRIUR3_18901, TRIUR3_18440, TRIUR3_16958, TRIUR3_03729, TRIUR3_23713, EPlTURG00000000979, TRIUR3_21359,
TRIUR3_04371, TRIUR3_34546, TRIUR3_17360, TRIUR3_05889, TRIUR3_03327, TRIUR3_01740, TRIUR3_12342, TRIUR3_25401, TRIUR3_25764, TRIUR3_02168, TRIUR3_11942, TRIUR3_22044, TRIUR3_03851, TRIUR3_13351, TRIUR3_24206, EPlTURG00000001533, TRIUR3_01162, TRIUR3_05474, TRIUR3_31164, TRIUR3_14984, TRIUR3_17536, TRIUR3_03179, TRIUR3_13662, TRIUR3_11394, TRIUR3_00614,
TRIUR3_15622, TRIUR3_15817, TRIUR3_20136, TRIUR3_30132, TRIUR3_01019, TRIUR3_23239, TRIUR3_07870, EPlTURG00000001949, TRIUR3_00228, TRIUR3_05891, TRIUR3_26554, TRIUR3_01044, TRIUR3_16453, TRIUR3_21019, EPlTURG00000001743, TRIUR3_03916, TRIUR3_05888, TRIUR3_25258, TRIUR3_26088, TRIUR3_15075, TRIUR3_30894, EPlTURG00000000181, EPlTURG00000001178, TRIUR3_04069, TRIUR3_06446,
TRIUR3_11481, TRIUR3_34587, EPlTURG00000001549, EPlTURG00000001347, TRIUR3_28447, TRIUR3_32247, TRIUR3_00196, TRIUR3_17306, TRIUR3_23176, TRIUR3_15682, TRIUR3_22678, EPlTURG00000001006, TRIUR3_25458, TRIUR3_18326, TRIUR3_04924, TRIUR3_32440, EPlTURG00000000469, TRIUR3_09433, TRIUR3_09796, EPlTURG00000010092, TRIUR3_08271, TRIUR3_32746, EPlTURG00000001746, TRIUR3_26805, TRIUR3_01610,
TRIUR3_24195, TRIUR3_14396, TRIUR3_15337, TRIUR3_02655, TRIUR3_02876, TRIUR3_28016, TRIUR3_18371, TRIUR3_13024, TRIUR3_34930, TRIUR3_28356, TRIUR3_32763, TRIUR3_25284, EPlTURG00000001842, TRIUR3_02635, TRIUR3_13423, TRIUR3_34241, TRIUR3_19464, TRIUR3_26611, TRIUR3_28908, TRIUR3_25989, TRIUR3_01201, TRIUR3_13606, TRIUR3_07200, TRIUR3_11513, EPlTURG00000000496,
TRIUR3_15266, TRIUR3_11275, TRIUR3_17322, TRIUR3_09906, EPlTURG00000000279, TRIUR3_16672, TRIUR3_29362, TRIUR3_01715, EPlTURG00000010004, TRIUR3_18337, EPlTURG00000002353, TRIUR3_32965, EPlTURG00000001984, TRIUR3_28178, TRIUR3_26536, TRIUR3_09519, EPlTURG00000001384, TRIUR3_11176, EPlTURG00000001004, TRIUR3_09751, TRIUR3_09934, TRIUR3_15992, TRIUR3_03378, EPlTURG00000001527, TRIUR3_25449,
EPlTURG00000000106, TRIUR3_03626, TRIUR3_27608, TRIUR3_10386, TRIUR3_20157, TRIUR3_05890, TRIUR3_12179, TRIUR3_32798, EPlTURG00000000771, TRIUR3_25573, TRIUR3_19627, EPlTURG00000000343, TRIUR3_15600, TRIUR3_35441, TRIUR3_21061, EPlTURG00000001199, TRIUR3_16409, TRIUR3_01764, TRIUR3_28850, TRIUR3_27335, TRIUR3_34644, TRIUR3_08811, TRIUR3_19346, EPlTURG00000000042, TRIUR3_22526,
EPlTURG00000002304, TRIUR3_18492, TRIUR3_25477, TRIUR3_23002, TRIUR3_16258, TRIUR3_01660, TRIUR3_15831, EPlTURG00000000860, TRIUR3_18686, TRIUR3_07099, TRIUR3_17008, TRIUR3_01627, TRIUR3_05451, TRIUR3_29298, TRIUR3_29971, TRIUR3_14682, TRIUR3_27828, TRIUR3_08125, TRIUR3_14019, TRIUR3_14268, TRIUR3_14046, TRIUR3_21235, TRIUR3_17576, EPlTURG00000000811, TRIUR3_00769,
TRIUR3_04224, TRIUR3_13466, TRIUR3_24011, TRIUR3_17900, TRIUR3_06306, TRIUR3_12970, EPlTURG00000000934, TRIUR3_03312, TRIUR3_00167

Regulon: TRIUR3_35146 targets
